Receptor: CSF2RB
Organism: Callithrix jacchus

Ligands in cell-cell communication lists:
- CSF2: listed by ConnectomeDB2025; inferred from the human pair; PMID 10572088, 7957082, 8278375
- IL5: listed by ConnectomeDB2025; inferred from the human pair; PMID 11748263
- MA_m002_jsm762B1f: listed by ConnectomeDB2025; inferred from the human pair; PMID 1833064, 1730686, 1777419